AGORA2 Eisenbergiella tayi NML110678: Transport, extracellular (part 1 of 2)
Organism: Eisenbergiella tayi NML110678
121 reactions and 184 genes.

- 1,2-Diacyl-sn-glycerol (dioctadecanoyl, n-C18:0) [extracellular space] → 1,2-Diacyl-sn-glycerol (dioctadecanoyl, n-C18:0) [cytosol]. 1,2 diacylglycerol transport (extracellular to cytoplasm, n-C18:0), no gene assigned.
- 4-hydroxybenzoate [extracellular space] + H+ [extracellular space] ⇌ 4-hydroxybenzoate [cytosol] + H+ [cytosol]. 4-Hydroxybenzoate transport via proton symport, no gene assigned. MetaNetX MNXR5264.
- N-acetyl-D-glucosamine [extracellular space] + Phosphoenolpyruvate [cytosol] → N-acetyl-D-glucosamine 6-phosphate(2-) [cytosol] + Pyruvate [cytosol]. N-Acetyl-D-glucosamine transport via PEP:Pyr PTS (EC 2.7.1.69), encoded by BEI60_RS27960 and BEI60_RS27960 and (BEI60_RS27970 or BEI60_RS19490) and unknown gene. MetaNetX MNXR81468.
- Acetate [extracellular space] ⇌ Acetate [cytosol]. acetate transporter, no gene assigned.
- Adenosylcobalamin [extracellular space] + ATP [cytosol] + H2O [cytosol] → Adenosylcobalamin [cytosol] + ADP [cytosol] + H+ [cytosol] + phosphate [cytosol]. Adenosylcobalamin transport via ABC system, encoded by unknown gene and BEI60_RS20775 and unknown gene. MetaNetX MNXR79875.
- L-alanyl-L-aspartate [extracellular space] + ATP [cytosol] + H2O [cytosol] → ADP [cytosol] + L-alanyl-L-aspartate [cytosol] + H+ [cytosol] + phosphate [cytosol]. L-alanyl-L-aspartate transport via ABC system, encoded by (BEI60_RS05560 or BEI60_RS26485 or BEI60_RS01105 or BEI60_RS29500 or BEI60_RS09880 or BEI60_RS10015 or BEI60_RS15715 or BEI60_RS08870 or BEI60_RS05565) or (BEI60_RS08860 or BEI60_RS10025 or BEI60_RS09870) or (BEI60_RS15720 or BEI60_RS08865 or BEI60_RS26480 or BEI60_RS01100 or BEI60_RS05570 or BEI60_RS10020 or BEI60_RS09885) or (BEI60_RS29520 or BEI60_RS27055) or (BEI60_RS09890 or BEI60_RS00720 or BEI60_RS08875 or BEI60_RS26465 or BEI60_RS10035 or BEI60_RS05585 or BEI60_RS15735 or BEI60_RS01110). MetaNetX MNXR66728.
- L-alanyl-L-glutamine [extracellular space] + ATP [cytosol] + H2O [cytosol] → ADP [cytosol] + L-alanyl-L-glutamine [cytosol] + H+ [cytosol] + phosphate [cytosol]. L-alanyl-L-glutamine transport via ABC system, encoded by (BEI60_RS05565 or BEI60_RS15715 or BEI60_RS08870 or BEI60_RS01105 or BEI60_RS29500 or BEI60_RS09880 or BEI60_RS10015 or BEI60_RS05560 or BEI60_RS26485) or (BEI60_RS10025 or BEI60_RS08860 or BEI60_RS09870) or (BEI60_RS05570 or BEI60_RS10020 or BEI60_RS09885 or BEI60_RS15720 or BEI60_RS26480 or BEI60_RS08865 or BEI60_RS01100) or (BEI60_RS29520 or BEI60_RS27055) or (BEI60_RS26465 or BEI60_RS10035 or BEI60_RS05585 or BEI60_RS15735 or BEI60_RS01110 or BEI60_RS09890 or BEI60_RS00720 or BEI60_RS08875). MetaNetX MNXR66733.
- L-alanyl-L-glutamate [extracellular space] + ATP [cytosol] + H2O [cytosol] → ADP [cytosol] + L-alanyl-L-glutamate [cytosol] + H+ [cytosol] + phosphate [cytosol]. L-alanyl-L-glutamate transport via ABC system, encoded by (BEI60_RS08870 or BEI60_RS15715 or BEI60_RS05565 or BEI60_RS26485 or BEI60_RS05560 or BEI60_RS10015 or BEI60_RS09880 or BEI60_RS01105 or BEI60_RS29500) or (BEI60_RS09870 or BEI60_RS08860 or BEI60_RS10025) or (BEI60_RS26480 or BEI60_RS08865 or BEI60_RS01100 or BEI60_RS15720 or BEI60_RS10020 or BEI60_RS05570 or BEI60_RS09885) or (BEI60_RS29520 or BEI60_RS27055) or (BEI60_RS26465 or BEI60_RS15735 or BEI60_RS05585 or BEI60_RS10035 or BEI60_RS01110 or BEI60_RS09890 or BEI60_RS00720 or BEI60_RS08875). MetaNetX MNXR27782.
- L-alanylglycine [extracellular space] + ATP [cytosol] + H2O [cytosol] → ADP [cytosol] + L-alanylglycine [cytosol] + H+ [cytosol] + phosphate [cytosol]. L-alanylglycine transport via ABC system, encoded by (BEI60_RS08870 or BEI60_RS15715 or BEI60_RS05565 or BEI60_RS26485 or BEI60_RS05560 or BEI60_RS10015 or BEI60_RS09880 or BEI60_RS01105 or BEI60_RS29500) or (BEI60_RS09870 or BEI60_RS08860 or BEI60_RS10025) or (BEI60_RS15720 or BEI60_RS08865 or BEI60_RS26480 or BEI60_RS01100 or BEI60_RS05570 or BEI60_RS10020 or BEI60_RS09885) or (BEI60_RS29520 or BEI60_RS27055) or (BEI60_RS01110 or BEI60_RS26465 or BEI60_RS05585 or BEI60_RS15735 or BEI60_RS10035 or BEI60_RS00720 or BEI60_RS08875 or BEI60_RS09890). MetaNetX MNXR66734.
- L-alanyl-L-histidine [extracellular space] + ATP [cytosol] + H2O [cytosol] → ADP [cytosol] + L-alanyl-L-histidine [cytosol] + H+ [cytosol] + phosphate [cytosol]. L-alanyl-L-histidine transport via ABC system, encoded by (BEI60_RS05565 or BEI60_RS08870 or BEI60_RS15715 or BEI60_RS10015 or BEI60_RS09880 or BEI60_RS29500 or BEI60_RS01105 or BEI60_RS26485 or BEI60_RS05560) or (BEI60_RS09870 or BEI60_RS10025 or BEI60_RS08860) or (BEI60_RS05570 or BEI60_RS10020 or BEI60_RS09885 or BEI60_RS15720 or BEI60_RS01100 or BEI60_RS26480 or BEI60_RS08865) or (BEI60_RS27055 or BEI60_RS29520) or (BEI60_RS09890 or BEI60_RS00720 or BEI60_RS08875 or BEI60_RS26465 or BEI60_RS10035 or BEI60_RS15735 or BEI60_RS05585 or BEI60_RS01110). MetaNetX MNXR66735.
- L-alanyl-L-leucine [extracellular space] + ATP [cytosol] + H2O [cytosol] → ADP [cytosol] + L-alanyl-L-leucine [cytosol] + H+ [cytosol] + phosphate [cytosol]. L-alanyl-L-leucine transport via ABC system, encoded by (BEI60_RS26485 or BEI60_RS05560 or BEI60_RS09880 or BEI60_RS10015 or BEI60_RS29500 or BEI60_RS01105 or BEI60_RS08870 or BEI60_RS15715 or BEI60_RS05565) or (BEI60_RS09870 or BEI60_RS08860 or BEI60_RS10025) or (BEI60_RS09885 or BEI60_RS10020 or BEI60_RS05570 or BEI60_RS26480 or BEI60_RS01100 or BEI60_RS08865 or BEI60_RS15720) or (BEI60_RS27055 or BEI60_RS29520) or (BEI60_RS08875 or BEI60_RS00720 or BEI60_RS09890 or BEI60_RS01110 or BEI60_RS10035 or BEI60_RS05585 or BEI60_RS15735 or BEI60_RS26465). MetaNetX MNXR66736.
- L-alanyl-L-threonine [extracellular space] + ATP [cytosol] + H2O [cytosol] → ADP [cytosol] + L-alanyl-L-threonine [cytosol] + H+ [cytosol] + phosphate [cytosol]. L-alanyl-L-threonine transport via ABC system, encoded by (BEI60_RS29500 or BEI60_RS01105 or BEI60_RS09880 or BEI60_RS10015 or BEI60_RS05560 or BEI60_RS26485 or BEI60_RS05565 or BEI60_RS15715 or BEI60_RS08870) or (BEI60_RS08860 or BEI60_RS10025 or BEI60_RS09870) or (BEI60_RS01100 or BEI60_RS26480 or BEI60_RS08865 or BEI60_RS15720 or BEI60_RS10020 or BEI60_RS05570 or BEI60_RS09885) or (BEI60_RS27055 or BEI60_RS29520) or (BEI60_RS00720 or BEI60_RS08875 or BEI60_RS09890 or BEI60_RS01110 or BEI60_RS26465 or BEI60_RS15735 or BEI60_RS05585 or BEI60_RS10035). MetaNetX MNXR79909.
- L-alanine [extracellular space] + Sodium [extracellular space] ⇌ L-alanine [cytosol] + Sodium [cytosol]. Alanine-Sodium symporter, encoded by BEI60_RS27595. MetaNetX MNXR637.
- Arbutin [extracellular space] + Phosphoenolpyruvate [cytosol] → Arbutin 6-phosphate [cytosol] + Pyruvate [cytosol]. arbutin transport via PEP:Pyr PTS, encoded by (BEI60_RS27975 or BEI60_RS25835) and (BEI60_RS27970 or BEI60_RS19490) and unknown gene and (BEI60_RS27975 or BEI60_RS25835) and (BEI60_RS25835 or BEI60_RS27975). MetaNetX MNXR27756.
- L-arabinose [extracellular space] + ATP [cytosol] + H2O [cytosol] → ADP [cytosol] + L-arabinose [cytosol] + H+ [cytosol] + phosphate [cytosol]. L-arabinose transport via ABC system (EC 3.6.3.17), encoded by ((BEI60_RS17350 or BEI60_RS25015 or BEI60_RS09665 or BEI60_RS31855 or BEI60_RS10810 or BEI60_RS14315 or BEI60_RS01380 or BEI60_RS04390 or BEI60_RS08105 or BEI60_RS22555 or BEI60_RS22780 or BEI60_RS30345 or BEI60_RS14290 or BEI60_RS31000 or BEI60_RS21925 or BEI60_RS09215 or BEI60_RS08360 or BEI60_RS02855 or BEI60_RS09180 or BEI60_RS26610 or BEI60_RS01210 or BEI60_RS17840) and (BEI60_RS18090 or BEI60_RS06930 or BEI60_RS08100 or BEI60_RS10560 or BEI60_RS01215 or BEI60_RS05920 or BEI60_RS09210 or BEI60_RS22560 or BEI60_RS17845 or BEI60_RS14730 or BEI60_RS16985 or BEI60_RS09475 or BEI60_RS22775 or BEI60_RS22835 or BEI60_RS14285 or BEI60_RS01385 or BEI60_RS09175 or BEI60_RS12860 or BEI60_RS29845 or BEI60_RS01335) and (BEI60_RS31610 or BEI60_RS12265 or BEI60_RS00540 or BEI60_RS17835 or BEI60_RS08110 or BEI60_RS09185 or BEI60_RS22550)) or BEI60_RS00030. MetaNetX MNXR774.
- ATP [cytosol] + Biotin [extracellular space] + H2O [cytosol] → ADP [cytosol] + Biotin [cytosol] + H+ [cytosol] + phosphate [cytosol]. Biotin transport via ABC system, encoded by BEI60_RS18260. MetaNetX MNXR27598.
- calcium(2+) [extracellular space] + H+ [cytosol] → calcium(2+) [cytosol] + H+ [extracellular space]. Calcium transport via proton antiport, irreversible, no gene assigned. MetaNetX MNXR1036.
- ATP [cytosol] + Cob(I)alamin [extracellular space] + H2O [cytosol] → ADP [cytosol] + Cob(I)alamin [cytosol] + H+ [cytosol] + phosphate [cytosol]. Cob(1)alamin transport via ABC system (EC 3.6.3.33), encoded by unknown genes and BEI60_RS20775. MetaNetX MNXR81871.
- ATP [cytosol] + Cob(II)alamin [extracellular space] + H2O [cytosol] → ADP [cytosol] + Cob(II)alamin [cytosol] + H+ [cytosol] + phosphate [cytosol]. Cob(II)alamin transport via ABC system, encoded by unknown genes and BEI60_RS20775. MetaNetX MNXR79901.
- ATP [cytosol] + Cadmium [cytosol] + H2O [cytosol] → ADP [cytosol] + Cadmium [extracellular space] + H+ [cytosol] + phosphate [cytosol]. cadmium transport out via ABC system (EC 3.6.3.3, 3.6.3.46), encoded by BEI60_RS03705 or BEI60_RS12305 or BEI60_RS32070 or BEI60_RS19910. MetaNetX MNXR19981.
- cellobiose [extracellular space] + Phosphoenolpyruvate [cytosol] → 6-Phospho-beta-D-glucosyl-(1,4)-D-glucose [cytosol] + Pyruvate [cytosol]. cellobiose transport via PEPPyr PTS, encoded by BEI60_RS26550 and unknown gene. MetaNetX MNXR66727.
- ATP [cytosol] + L-cysteinylglycine [extracellular space] + H2O [cytosol] → ADP [cytosol] + L-cysteinylglycine [cytosol] + H+ [cytosol] + phosphate [cytosol]. L-cysteinylglycine transport via ABC system, encoded by (BEI60_RS10015 or BEI60_RS09880 or BEI60_RS01105 or BEI60_RS29500 or BEI60_RS26485 or BEI60_RS05560 or BEI60_RS05565 or BEI60_RS08870 or BEI60_RS15715) or (BEI60_RS10025 or BEI60_RS08860 or BEI60_RS09870) or (BEI60_RS09885 or BEI60_RS05570 or BEI60_RS10020 or BEI60_RS15720 or BEI60_RS26480 or BEI60_RS01100 or BEI60_RS08865) or (BEI60_RS27055 or BEI60_RS29520) or (BEI60_RS01110 or BEI60_RS26465 or BEI60_RS15735 or BEI60_RS05585 or BEI60_RS10035 or BEI60_RS00720 or BEI60_RS08875 or BEI60_RS09890). MetaNetX MNXR1130.
- CO2 [extracellular space] ⇌ CO2 [cytosol]. CO2 Transporter via Diffusion, no gene assigned. MetaNetX MNXR96810.
- Co2+ [cytosol] ⇌ Co2+ [extracellular space]. cobalt transport in/out via permease (no H+), encoded by BEI60_RS24795 or BEI60_RS05855. MetaNetX MNXR82021.
- chromate [cytosol] + H+ [extracellular space] ⇌ chromate [extracellular space] + H+ [cytosol]. chromate transport out via proton antiport, encoded by BEI60_RS18045. MetaNetX MNXR79905.
- cytosine [extracellular space] + H+ [extracellular space] ⇌ cytosine [cytosol] + H+ [cytosol]. cytosine transport inout via proton symporter, encoded by BEI60_RS32150 and unknown gene. MetaNetX MNXR1308.
- meso-2,6-Diaminoheptanedioate [extracellular space] + ATP [cytosol] + H2O [cytosol] → meso-2,6-Diaminoheptanedioate [cytosol] + ADP [cytosol] + H+ [cytosol] + phosphate [cytosol]. M-diaminopimelic acid ABC transport, no gene assigned. MetaNetX MNXR1433.
- ATP [cytosol] + Dextrin [extracellular space] + H2O [cytosol] → ADP [cytosol] + Dextrin [cytosol] + H+ [cytosol] + phosphate [cytosol]. Dextrin uptake via ABC transporter, no gene assigned.
- ATP [cytosol] + 2-deoxy-D-ribose [extracellular space] + H2O [cytosol] → ADP [cytosol] + 2-deoxy-D-ribose [cytosol] + H+ [cytosol] + phosphate [cytosol]. Deoxyribose transport via ABC system, encoded by unknown genes and BEI60_RS25075 and unknown gene. MetaNetX MNXR53371.
- H+ [extracellular space] + D-lactate [extracellular space] ⇌ H+ [cytosol] + D-lactate [cytosol]. D-Lactate Transport via Proton Symport, no gene assigned. MetaNetX MNXR97838.
- ATP [cytosol] + Fe2+ [extracellular space] + H2O [cytosol] → ADP [cytosol] + Fe2+ [cytosol] + H+ [cytosol] + phosphate [cytosol]. iron (II) transport via ABC system, encoded by BEI60_RS28305 or BEI60_RS28845 or BEI60_RS03100 or BEI60_RS24050. MetaNetX MNXR2211.
- ATP [cytosol] + Fe3+ [extracellular space] + H2O [cytosol] → ADP [cytosol] + Fe3+ [cytosol] + H+ [cytosol] + phosphate [cytosol]. iron (III) transport via ABC system (EC 3.6.3.30), no gene assigned. MetaNetX MNXR2227.
- Folate [extracellular space] + H+ [extracellular space] ⇌ Folate [cytosol] + H+ [cytosol]. Folate Transport via Proton Symport, no gene assigned. MetaNetX MNXR99612.
- Formate [extracellular space] ⇌ Formate [cytosol]. formate transport via diffusion, no gene assigned.
- D-Fructose [extracellular space] + Phosphoenolpyruvate [cytosol] → D-Fructose 1-phosphate [cytosol] + Pyruvate [cytosol]. D-fructose transport via PEP:Pyr PTS, encoded by (BEI60_RS19490 or BEI60_RS27970) and unknown genes. MetaNetX MNXR82881.
- galactitol [extracellular space] + Phosphoenolpyruvate [cytosol] → Galactitol 1-phosphate [cytosol] + Pyruvate [cytosol]. Galactitol transport via PEP:Pyr PTS, encoded by unknown genes and (BEI60_RS27970 or BEI60_RS19490) and unknown genes. MetaNetX MNXR2532.
- ATP [cytosol] + D-Galactose [extracellular space] + H2O [cytosol] → ADP [cytosol] + D-Galactose [cytosol] + H+ [cytosol] + phosphate [cytosol]. D-galactose transport via ABC system (EC 3.6.3.17), encoded by BEI60_RS25330 and BEI60_RS25325 and BEI60_RS25355. MetaNetX MNXR50923.
- D-Glucosamine [extracellular space] + Phosphoenolpyruvate [cytosol] → D-Glucosamine 6-phosphate [cytosol] + Pyruvate [cytosol]. D-glucosamine transport via PEP:Pyr PTS, encoded by unknown gene and (BEI60_RS27970 or BEI60_RS19490). MetaNetX MNXR2545.
- ATP [cytosol] + D-glucose [extracellular space] + H2O [cytosol] → ADP [cytosol] + D-glucose [cytosol] + H+ [cytosol] + phosphate [cytosol]. D-glucose transport via ABC system (EC 3.6.3.17), encoded by ((BEI60_RS22775 or BEI60_RS22835 or BEI60_RS14285 or BEI60_RS01385 or BEI60_RS09175 or BEI60_RS12860 or BEI60_RS01335 or BEI60_RS29845 or BEI60_RS06930 or BEI60_RS18090 or BEI60_RS08100 or BEI60_RS10560 or BEI60_RS01215 or BEI60_RS05920 or BEI60_RS09210 or BEI60_RS22560 or BEI60_RS09475 or BEI60_RS16985 or BEI60_RS14730 or BEI60_RS17845) and (BEI60_RS17835 or BEI60_RS08110 or BEI60_RS00540 or BEI60_RS09185 or BEI60_RS22550 or BEI60_RS12265 or BEI60_RS31610) and (BEI60_RS04390 or BEI60_RS01380 or BEI60_RS08105 or BEI60_RS09665 or BEI60_RS17350 or BEI60_RS25015 or BEI60_RS10810 or BEI60_RS14315 or BEI60_RS31855 or BEI60_RS14290 or BEI60_RS22780 or BEI60_RS22555 or BEI60_RS30345 or BEI60_RS08360 or BEI60_RS02855 or BEI60_RS31000 or BEI60_RS21925 or BEI60_RS09215 or BEI60_RS01210 or BEI60_RS17840 or BEI60_RS09180 or BEI60_RS26610)) or BEI60_RS00030. MetaNetX MNXR93922.
- D-glucose [extracellular space] + Phosphoenolpyruvate [cytosol] → D-Glucose 6-phosphate [cytosol] + Pyruvate [cytosol]. D-glucose transport via PEP:Pyr PTS, encoded by (unknown gene and BEI60_RS19490 and unknown genes and BEI60_RS19490 and unknown gene and (BEI60_RS19490 or BEI60_RS27970) and unknown gene). MetaNetX MNXR93928.
- L-glutamine [extracellular space] + H+ [extracellular space] ⇌ L-glutamine [cytosol] + H+ [cytosol]. L-glutamine reversible transport via proton symport, no gene assigned.
- ATP [cytosol] + Glycyl-L-asparagine [extracellular space] + H2O [cytosol] → ADP [cytosol] + Glycyl-L-asparagine [cytosol] + H+ [cytosol] + phosphate [cytosol]. Glycyl-L-asparagine transport via ABC system, encoded by (BEI60_RS05565 or BEI60_RS15715 or BEI60_RS08870 or BEI60_RS29500 or BEI60_RS01105 or BEI60_RS10015 or BEI60_RS09880 or BEI60_RS05560 or BEI60_RS26485) or (BEI60_RS09870 or BEI60_RS10025 or BEI60_RS08860) or (BEI60_RS05570 or BEI60_RS10020 or BEI60_RS09885 or BEI60_RS15720 or BEI60_RS26480 or BEI60_RS01100 or BEI60_RS08865) or (BEI60_RS29520 or BEI60_RS27055) or (BEI60_RS00720 or BEI60_RS08875 or BEI60_RS09890 or BEI60_RS01110 or BEI60_RS26465 or BEI60_RS15735 or BEI60_RS05585 or BEI60_RS10035). MetaNetX MNXR66738.
- ATP [cytosol] + Glycyl-L-aspartate [extracellular space] + H2O [cytosol] → ADP [cytosol] + Glycyl-L-aspartate [cytosol] + H+ [cytosol] + phosphate [cytosol]. Glycyl-L-aspartate transport via ABC system, encoded by (BEI60_RS26485 or BEI60_RS05560 or BEI60_RS10015 or BEI60_RS09880 or BEI60_RS29500 or BEI60_RS01105 or BEI60_RS08870 or BEI60_RS15715 or BEI60_RS05565) or (BEI60_RS09870 or BEI60_RS08860 or BEI60_RS10025) or (BEI60_RS15720 or BEI60_RS01100 or BEI60_RS26480 or BEI60_RS08865 or BEI60_RS09885 or BEI60_RS05570 or BEI60_RS10020) or (BEI60_RS29520 or BEI60_RS27055) or (BEI60_RS09890 or BEI60_RS08875 or BEI60_RS00720 or BEI60_RS05585 or BEI60_RS15735 or BEI60_RS10035 or BEI60_RS26465 or BEI60_RS01110). MetaNetX MNXR66732.
- ATP [cytosol] + glycine betaine [extracellular space] + H2O [cytosol] → ADP [cytosol] + glycine betaine [cytosol] + H+ [cytosol] + phosphate [cytosol]. Glycine betaine transport via ABC system, encoded by BEI60_RS01690. MetaNetX MNXR2744.
- ATP [cytosol] + Glycerol 3-phosphate [extracellular space] + H2O [cytosol] → ADP [cytosol] + Glycerol 3-phosphate [cytosol] + H+ [cytosol] + phosphate [cytosol]. sn-Glycerol 3-phosphate transport via ABC system (EC 3.6.3.20), encoded by (BEI60_RS17420 or BEI60_RS21370 or BEI60_RS13410 or BEI60_RS27675) or BEI60_RS13880. MetaNetX MNXR2750.
- Glycerol 3-phosphate [extracellular space] + H+ [extracellular space] ⇌ Glycerol 3-phosphate [cytosol] + H+ [cytosol]. glycerol-3-phosphate transport in via proton symport, encoded by BEI60_RS21470. MetaNetX MNXR27795.
- ATP [cytosol] + Gly-Cys [extracellular space] + H2O [cytosol] → ADP [cytosol] + Gly-Cys [cytosol] + H+ [cytosol] + phosphate [cytosol]. Gly-Cys ABC transporter, encoded by (BEI60_RS05565 or BEI60_RS08870 or BEI60_RS15715 or BEI60_RS10015 or BEI60_RS09880 or BEI60_RS29500 or BEI60_RS01105 or BEI60_RS26485 or BEI60_RS05560) or (BEI60_RS10025 or BEI60_RS08860 or BEI60_RS09870) or (BEI60_RS15720 or BEI60_RS08865 or BEI60_RS26480 or BEI60_RS01100 or BEI60_RS05570 or BEI60_RS10020 or BEI60_RS09885) or (BEI60_RS29520 or BEI60_RS27055) or (BEI60_RS08875 or BEI60_RS00720 or BEI60_RS09890 or BEI60_RS01110 or BEI60_RS10035 or BEI60_RS05585 or BEI60_RS15735 or BEI60_RS26465). MetaNetX MNXR29608.
- ATP [cytosol] + Glycyl-L-glutamine [extracellular space] + H2O [cytosol] → ADP [cytosol] + Glycyl-L-glutamine [cytosol] + H+ [cytosol] + phosphate [cytosol]. Glycyl-L-glutamine transport via ABC system, encoded by (BEI60_RS05565 or BEI60_RS08870 or BEI60_RS15715 or BEI60_RS10015 or BEI60_RS09880 or BEI60_RS01105 or BEI60_RS29500 or BEI60_RS26485 or BEI60_RS05560) or (BEI60_RS08860 or BEI60_RS10025 or BEI60_RS09870) or (BEI60_RS26480 or BEI60_RS01100 or BEI60_RS08865 or BEI60_RS15720 or BEI60_RS10020 or BEI60_RS05570 or BEI60_RS09885) or (BEI60_RS29520 or BEI60_RS27055) or (BEI60_RS10035 or BEI60_RS15735 or BEI60_RS05585 or BEI60_RS26465 or BEI60_RS01110 or BEI60_RS09890 or BEI60_RS08875 or BEI60_RS00720). MetaNetX MNXR66739.
- ATP [cytosol] + Glycyl-L-glutamate [extracellular space] + H2O [cytosol] → ADP [cytosol] + Glycyl-L-glutamate [cytosol] + H+ [cytosol] + phosphate [cytosol]. Glycyl-L-glutamate transport via ABC system, encoded by (BEI60_RS26485 or BEI60_RS05560 or BEI60_RS09880 or BEI60_RS10015 or BEI60_RS29500 or BEI60_RS01105 or BEI60_RS08870 or BEI60_RS15715 or BEI60_RS05565) or (BEI60_RS08860 or BEI60_RS10025 or BEI60_RS09870) or (BEI60_RS26480 or BEI60_RS01100 or BEI60_RS08865 or BEI60_RS15720 or BEI60_RS09885 or BEI60_RS10020 or BEI60_RS05570) or (BEI60_RS29520 or BEI60_RS27055) or (BEI60_RS00720 or BEI60_RS08875 or BEI60_RS09890 or BEI60_RS01110 or BEI60_RS26465 or BEI60_RS05585 or BEI60_RS15735 or BEI60_RS10035). MetaNetX MNXR66729.
- Glycylleucine [extracellular space] + H+ [extracellular space] → Glycylleucine [cytosol] + H+ [cytosol]. Transport of Glycylleucine by the Apical Pept1 Amino Acid Transporters, encoded by (BEI60_RS01105 or BEI60_RS29500 or BEI60_RS10015 or BEI60_RS09880 or BEI60_RS05560 or BEI60_RS26485 or BEI60_RS05565 or BEI60_RS15715 or BEI60_RS08870) or (BEI60_RS08860 or BEI60_RS10025 or BEI60_RS09870) or (BEI60_RS10020 or BEI60_RS05570 or BEI60_RS09885 or BEI60_RS01100 or BEI60_RS26480 or BEI60_RS08865 or BEI60_RS15720) or (BEI60_RS27055 or BEI60_RS29520) or (BEI60_RS09890 or BEI60_RS00720 or BEI60_RS08875 or BEI60_RS26465 or BEI60_RS10035 or BEI60_RS05585 or BEI60_RS15735 or BEI60_RS01110). MetaNetX MNXR100350.
- ATP [cytosol] + Glycyl-L-methionine [extracellular space] + H2O [cytosol] → ADP [cytosol] + Glycyl-L-methionine [cytosol] + H+ [cytosol] + phosphate [cytosol]. Glycyl-L-methionine transport via ABC system, encoded by (BEI60_RS26485 or BEI60_RS05560 or BEI60_RS10015 or BEI60_RS09880 or BEI60_RS01105 or BEI60_RS29500 or BEI60_RS08870 or BEI60_RS15715 or BEI60_RS05565) or (BEI60_RS09870 or BEI60_RS10025 or BEI60_RS08860) or (BEI60_RS08865 or BEI60_RS26480 or BEI60_RS01100 or BEI60_RS15720 or BEI60_RS09885 or BEI60_RS10020 or BEI60_RS05570) or (BEI60_RS29520 or BEI60_RS27055) or (BEI60_RS00720 or BEI60_RS08875 or BEI60_RS09890 or BEI60_RS01110 or BEI60_RS26465 or BEI60_RS10035 or BEI60_RS05585 or BEI60_RS15735). MetaNetX MNXR66730.